PHAs Metabolism in Paenalcaligenes hominis 15S00501
Subsystem of EMBL GEMs Paenalcaligenes hominis 15S00501, a genome-scale metabolic model of Paenalcaligenes hominis 15S00501. It holds 10 reactions and 1 gene.
The model file names no subsystems; reactions are grouped by the subsystem or pathway that their identifiers have in BiGG, VMH, KEGG or MetaCyc, so a group may be only a fragment of its pathway.

1. 3 Hydroxyacyl ACPCoA Transacylase (3HAACOAT100)
   (R)-3-Hydroxydecanoyl-[acyl-carrier protein] + CoA <-> Acyl carrier protein + (R)-Hydroxydecanoyl-CoA  (cytosol)

2. 3 Hydroxyacyl ACPCoA Transacylase (3HAACOAT120)
   (R)-3-Hydroxydodecanoyl-[acyl-carrier protein] + CoA <-> Acyl carrier protein + (R)-3-Hydroxydodecanoyl-CoA  (cytosol)

3. 3 Hydroxyacyl ACPCoA Transacylase (3HAACOAT140)
   (R)-3-Hydroxytetradecanoyl-[acyl-carrier protein] + CoA <-> Acyl carrier protein + (R)-3-hydroxytetradecanoyl-coa  (cytosol)

4. 3 Hydroxyacyl ACPCoA Transacylase (3HAACOAT60)
   (R)-3-Hydroxyhexanoyl-[acyl-carrier protein] + CoA <-> Acyl carrier protein + (R)-Hydroxyhexanoyl-CoA  (cytosol)

5. 3 Hydroxyacyl ACPCoA Transacylase (3HAACOAT80)
   (R)-3-Hydroxyoctanoyl-[acyl-carrier protein] + CoA <-> Acyl carrier protein + (R)-Hydroxyoctanoyl-CoA  (cytosol)

6. 3R  3 Hydroxyacyl CoANADP oxidoreductase (RHACOAR80), EC 1.1.1.36
   3-Oxooctanoyl-CoA + H+ + NADPH <-> NADP+ + (R)-Hydroxyoctanoyl-CoA  (cytosol)
   Genes: WP_077733661.1

7. 3R  3 Hydroxyacyl CoANADP oxidoreductase (RHACOAR60), EC 1.1.1.36
   3-Oxohexanoyl-CoA + H+ + NADPH <-> NADP+ + (R)-Hydroxyhexanoyl-CoA  (cytosol)
   Genes: WP_077733661.1

8. 3R  3 Hydroxyacyl CoANADP oxidoreductase (RHACOAR140), EC 1.1.1.36
   3-Oxotetradecanoyl-CoA + H+ + NADPH <-> NADP+ + (R)-3-hydroxytetradecanoyl-coa  (cytosol)
   Genes: WP_077733661.1

9. R  Hydroxyacyl CoANADP oxidoreductase (RHACOAR120)
   3-Oxododecanoyl-CoA + H+ + NADPH <-> NADP+ + (R)-3-Hydroxydodecanoyl-CoA  (cytosol)
   Genes: WP_077733661.1

10. 3R  3 Hydroxyacyl CoANADP oxidoreductase (RHACOAR100), EC 1.1.1.36
   3-Oxodecanoyl-CoA + H+ + NADPH <-> NADP+ + (R)-Hydroxydecanoyl-CoA  (cytosol)
   Genes: WP_077733661.1